Pathway: Starch and sucrose metabolism - Hydra vulgaris (swiftwater hydra)
KEGG pathway hmg00500
Organism: Hydra vulgaris (swiftwater hydra) (Eukaryotes > Animals > other Eumetazoa > Cnidarians)
Projected from a reference pathway through KEGG orthologs, so not all of it need apply to this organism.
Class: Metabolism > Carbohydrate metabolism

[Glycogen biosynthesis, glucose-1P => glycogen/starch (module M00854, complete in this genome)]
1) D-Glucose 1-phosphate => UDP-glucose. UTP + D-Glucose 1-phosphate <=> Diphosphate + UDP-glucose (R00289, EC 2.7.7.9). Catalysed by UTP--glucose-1-phosphate uridylyltransferase: LOC100198937 (100198937).
2) UDP-glucose => Amylose. UDP-glucose + Amylose <=> UDP + Amylose (R00292, EC 2.4.1.11). Catalysed by glycogen synthase: LOC100197472 (100197472); glycogenin: LOC100210417 (100210417), LOC100213497 (100213497).
3) From the substrate of step 1: D-Glucose 1-phosphate => ADP-glucose. Reaction R00948. No gene is listed for this step.
4) ADP-glucose => Amylose. Reaction R02421. No gene is listed for this step.
5) Amylose <=> Starch (R02110, EC 2.4.1.18). Catalysed by 1,4-alpha-glucan branching enzyme: LOC100199143 (100199143).

[Glycogen degradation, glycogen => glucose-6P (module M00855, complete in this genome)]
1) Starch => D-Glucose 1-phosphate. Starch + Orthophosphate <=> Amylose + D-Glucose 1-phosphate (R02111, EC 2.4.1.1). Catalysed by glycogen phosphorylase: LOC100214432 (100214432); glycogen debranching enzyme: LOC100212805 (100212805).
2) D-Glucose 1-phosphate <=> D-Glucose 6-phosphate (R08639, EC 5.4.2.2). Catalysed by phosphoglucomutase: LOC100214271 (100214271).

[Further reactions]
  D-Glucose => D-Glucose 6-phosphate. ATP + D-Glucose <=> ADP + D-Glucose 6-phosphate (R00299, EC 2.7.1.1). Catalysed by hexokinase: LOC100212254 (100212254).
  D-Glucose 6-phosphate => D-Glucose. D-Glucose 6-phosphate + H2O <=> D-Glucose + Orthophosphate (R00303, EC 3.1.3.9). Catalysed by glucose-6-phosphatase: LOC100205966 (100205966).
  D-Glucose 6-phosphate <=> D-Fructose 6-phosphate (R00771, EC 5.3.1.9). Catalysed by glucose-6-phosphate isomerase: LOC100210553 (100210553).
  Starch => D-Glucose. Starch + H2O <=> D-Glucose + Starch (R01790, EC 3.2.1.3). Catalysed by maltase-glucoamylase: LOC100205877 (100205877).
  Maltose => D-Glucose. Maltose + H2O <=> 2 D-Glucose (R00028, EC 3.2.1.20). Catalysed by maltase-glucoamylase: LOC100205877; lysosomal alpha-glucosidase: LOC100200677 (100200677), LOC100211827 (100211827).
  Dextrin => D-Glucose. Dextrin + H2O <=> D-Glucose + Dextrin (R01791, EC 3.2.1.3). Catalysed by maltase-glucoamylase: LOC100205877.
  UDP-glucose => D-Glucose 1-phosphate. UDP-glucose + H2O <=> UMP + D-Glucose 1-phosphate (R00287, EC 3.6.1.9). Catalysed by ectonucleotide pyrophosphatase/phosphodiesterase family member 1/3: LOC100210354 (100210354).
  Sucrose => D-Glucose + D-Fructose. Sucrose + H2O <=> D-Fructose + D-Glucose (R00801, EC 3.2.1.20). Catalysed by maltase-glucoamylase: LOC100205877; lysosomal alpha-glucosidase: LOC100200677, LOC100211827.
  D-Fructose => D-Fructose 6-phosphate. ATP + D-Fructose <=> ADP + D-Fructose 6-phosphate (R00760, EC 2.7.1.1). Catalysed by hexokinase: LOC100212254.

[Other genes on the map]
  LOC100199039 (100199039): phosphopentomutase isoform X1 [K15779; EC 5.4.2.2, 5.4.2.7]
  LOC100209776 (100209776): phosphopentomutase isoform X1 [K15779; EC 5.4.2.2, 5.4.2.7]

[Compounds on the reference map, across all species]
UDP-glucose; D-Glucose; D-Fructose 6-phosphate; Sucrose; D-Glucose 6-phosphate; D-Fructose; D-Glucose 1-phosphate; Cellobiose; Maltose; Isomaltose; Starch; Dextran; GDP-glucose; ADP-glucose; CDP-glucose; beta-D-Glucose 1-phosphate; alpha,alpha'-Trehalose 6-phosphate; Amylose; Dextrin; Cellulose; beta-D-Glucoside; 1,3-beta-D-Glucan; Cyclomaltodextrin; alpha,alpha-Trehalose; alpha-D-Glucose 1,6-bisphosphate; Levanbiose; Cellodextrin; Maltodextrin; Sucrose 6'-phosphate; Maltose 6'-phosphate; (2,1-beta-D-Fructosyl)n; 6-Phospho-beta-D-glucosyl-(1,4)-D-glucose; 3-Ketosucrose; Levan; 1-alpha-D-[(1->4)-alpha-D-Glucosyl](n-1)-alpha-D-glucopyranoside; Sucrose 6-phosphate; alpha-Maltose 1-phosphate

[Modules complete in this genome]
  Glycogen degradation, glycogen => glucose-6P (M00855)
  Glycogen biosynthesis, glucose-1P => glycogen/starch (M00854)

[Related pathways]
  Glycolysis / Gluconeogenesis; Amino sugar and nucleotide sugar metabolism
